# L-Threonine Degradation to Methylglyoxal (SMP0489054)

Organism: Morganella morganii subsp. morganii KT
Category: Metabolite Pathway / Metabolic
Propagated by homology from SMP0002118

## Summary
L-threonine is degrade into methylglyoxal (pyruvaldehyde) by first reacting with a NDA dependent threonine dehydrogenase resulting in the release of a hydrogen ion, an NADH and a 2-amino-3-oxobutanoate. The latter compound reacts spontaneously with a hydrogen ion resulting in the release of a carbon dioxide and a aminoacetone. The aminoacetone in turn reacts with an oxygen and a water molecule through an aminoacetone oxidase resulting in the release of a hydrogen peroxide, ammonium and a methylglyoxal which can then be incorporated in the methylglyoxal degradation pathways.

## Reactions among these elements
1. L-2-Amino-3-oxobutanoic acid + Hydrogen Ion => Carbon dioxide + Aminoacetone

## Proteins
3-octaprenyl-4-hydroxybenzoate carboxy-lyase

## Genes in the diagram
MU9_3130, ubiD

## Compounds and other labels in the diagram
3-octaprenyl-4-hydroxybenzoate carboxy-lyase; Aminoacetone; Ammonium; Carbon dioxide; Copper; Hydrogen Ion; Hydrogen peroxide; L-2-Amino-3-oxobutanoic acid; L-Threonine; NAD; NADH; NAD  H+; Oxygen; Pyruvaldehyde; Topaquinone; Water; Zinc (II) ion